# Starch and sucrose metabolism - Fontisubflavum oceani
KEGG pathway rhoc00500
Organism: Fontisubflavum oceani (Prokaryotes > Bacteria > Alphaproteobacteria > Fontisubflavum)
Projected from a reference pathway through KEGG orthologs, so not all of it need apply to this organism.
Class: Metabolism > Carbohydrate metabolism

[Reactions]
* D-Glucose 1-phosphate => UDP-glucose. UTP + D-Glucose 1-phosphate <=> Diphosphate + UDP-glucose (R00289, EC 2.7.7.9). Catalysed by UTP--glucose-1-phosphate uridylyltransferase: galU (QTA57_04975).
* D-Glucose 1-phosphate <=> D-Glucose 6-phosphate (R08639, EC 5.4.2.2). Catalysed by phosphomannomutase / phosphoglucomutase: QTA57_07760.
* D-Glucose => D-Glucose 6-phosphate. ATP + D-Glucose <=> ADP + D-Glucose 6-phosphate (R00299, EC 2.7.1.2). Catalysed by glucokinase: QTA57_12870.
* D-Glucose 6-phosphate <=> D-Fructose 6-phosphate (R00771, EC 5.3.1.9). Catalysed by glucose-6-phosphate isomerase: pgi (QTA57_13005).
* Cellobiose => D-Glucose. Cellobiose + H2O <=> 2 D-Glucose (R00306, EC 3.2.1.21). Catalysed by beta-glucosidase: QTA57_12875.
* Cellodextrin => Cellobiose + D-Glucose. Cellodextrin + (n-2) H2O <=> (n-2) D-Glucose + Cellobiose (R02887, EC 3.2.1.21). Catalysed by beta-glucosidase: QTA57_12875.
* Maltose => D-Glucose. Maltose + H2O <=> 2 D-Glucose (R00028, EC 3.2.1.20). Catalysed by alpha-glucosidase: QTA57_12900.
* Sucrose => D-Glucose + D-Fructose. Sucrose + H2O <=> D-Fructose + D-Glucose (R00801, EC 3.2.1.20). Catalysed by alpha-glucosidase: QTA57_12900.
* D-Fructose => D-Fructose 6-phosphate. ATP + D-Fructose <=> ADP + D-Fructose 6-phosphate (R00760, EC 2.7.1.4). Catalysed by fructokinase: QTA57_16735.
* beta-D-Glucoside => D-Glucose. beta-D-Glucoside + H2O <=> D-Glucose + ROH (R03527, EC 3.2.1.21). Catalysed by beta-glucosidase: QTA57_12875.
